Biosynthesis of unsaturated fatty acids - Leucobacter rhizosphaerae
KEGG pathway lrp01040
Organism: Leucobacter rhizosphaerae (Prokaryotes > Bacteria > Actinomycetota > Leucobacter)
Projected from a reference pathway through KEGG orthologs, so not all of it need apply to this organism.
Class: Metabolism > Lipid metabolism

Reactions
  (6Z,9Z,12Z,15Z,18Z,21Z)-Tetracosahexaenoyl-CoA => (2E,6Z,9Z,12Z,15Z,18Z,21Z)-Tetracosaheptaenoyl-CoA. (6Z,9Z,12Z,15Z,18Z,21Z)-Tetracosahexaenoyl-CoA + Oxygen <=> (2E,6Z,9Z,12Z,15Z,18Z,21Z)-Tetracosaheptaenoyl-CoA + Hydrogen peroxide (R07934, EC 1.3.3.6). Catalysed by acyl-CoA oxidase: MUN76_13355.
  (6Z,9Z,12Z,15Z,18Z)-Tetracosapentaenoyl-CoA => (2E,6Z,9Z,12Z,15Z,18Z)-Tetracosahexaenoyl-CoA. (6Z,9Z,12Z,15Z,18Z)-Tetracosapentaenoyl-CoA + Oxygen <=> (2E,6Z,9Z,12Z,15Z,18Z)-Tetracosahexaenoyl-CoA + Hydrogen peroxide (R07950, EC 1.3.3.6). Catalysed by acyl-CoA oxidase: MUN76_13355.
  Palmitoyl-CoA => Hexadecanoic acid. Palmitoyl-CoA + H2O <=> CoA + Hexadecanoic acid (R01274, EC 3.1.2.20). Catalysed by acyl-CoA thioesterase II: MUN76_03690, MUN76_13530.
